Pathway: Arginine and proline metabolism - Bacillus mycoides WSBC 10204
KEGG pathway bww00330
Organism: Bacillus mycoides WSBC 10204 (Prokaryotes > Bacteria > Bacilli > Bacillus)
Derived from the reference map by orthology, which does not show that the pathway is active here.
Class: Metabolism > Amino acid metabolism

Polyamine biosynthesis, arginine => agmatine => putrescine => spermidine (module M00133, complete in this genome)
(1) L-Arginine => Agmatine. L-Arginine <=> Agmatine + CO2 (R00566, EC 4.1.1.19). Catalysed by arginine decarboxylase: speA (bwei_0992).
(2) Agmatine => Putrescine. Agmatine + H2O <=> Putrescine + Urea (R01157, EC 3.5.3.11). Catalysed by agmatinase: speB (bwei_4413).
(3) New starting compound: S-Adenosyl-L-methionine => S-Adenosylmethioninamine. S-Adenosyl-L-methionine + H+ <=> S-Adenosylmethioninamine + CO2 (R00178, EC 4.1.1.50). Catalysed by S-adenosylmethionine decarboxylase: speD (bwei_0313), speD (bwei_4580).
(4) S-Adenosylmethioninamine + Putrescine => Spermidine. S-Adenosylmethioninamine + Putrescine <=> 5'-Methylthioadenosine + Spermidine (R01920, EC 2.5.1.16). Catalysed by spermidine synthase: speE (bwei_4412), speE (bwei_4581).

Proline metabolism (module M00972, complete in this genome)
(1) L-Ornithine <=> L-Glutamate 5-semialdehyde. L-Ornithine + 2-Oxoglutarate <=> L-Glutamate 5-semialdehyde + L-Glutamate (R00667, EC 2.6.1.13). Catalysed by ornithine--oxo-acid transaminase: rocD (bwei_3857).
(2) L-Glutamate 5-semialdehyde <=> (S)-1-Pyrroline-5-carboxylate. L-Glutamate 5-semialdehyde <=> (S)-1-Pyrroline-5-carboxylate + H2O (R03314). Non-enzymatic.
(3) (S)-1-Pyrroline-5-carboxylate <=> L-Proline. L-Proline + NAD+ <=> (S)-1-Pyrroline-5-carboxylate + NADH + H+ (R01248, EC 1.5.1.2). Catalysed by pyrroline-5-carboxylate reductase: bwei_0813, proC (bwei_2029), bwei_5540. Alternatively: L-Proline + NADP+ <=> (S)-1-Pyrroline-5-carboxylate + NADPH + H+ (R01251, EC 1.5.1.2). Catalysed by pyrroline-5-carboxylate reductase: bwei_0813, proC, bwei_5540.
(4) L-Proline => (S)-1-Pyrroline-5-carboxylate. L-Proline + Quinone <=> (S)-1-Pyrroline-5-carboxylate + Hydroquinone (R01253, EC 1.5.5.2). Catalysed by proline dehydrogenase: fadM (bwei_4756).

Proline biosynthesis, glutamate => proline (module M00015, complete in this genome)
(1) L-Glutamate => L-Glutamyl 5-phosphate. ATP + L-Glutamate <=> ADP + L-Glutamyl 5-phosphate (R00239, EC 2.7.2.11). Catalysed by glutamate 5-kinase: proB (bwei_2031).
(2) L-Glutamyl 5-phosphate => L-Glutamate 5-semialdehyde. L-Glutamate 5-semialdehyde + Orthophosphate + NADP+ <=> L-Glutamyl 5-phosphate + NADPH + H+ (R03313, EC 1.2.1.41). Catalysed by glutamate-5-semialdehyde dehydrogenase: proA (bwei_2032).
(3) L-Glutamate 5-semialdehyde <=> (S)-1-Pyrroline-5-carboxylate. L-Glutamate 5-semialdehyde <=> (S)-1-Pyrroline-5-carboxylate + H2O (R03314). Non-enzymatic.
(4) (S)-1-Pyrroline-5-carboxylate <=> L-Proline. Reaction R01251 (bwei_0813, proC, bwei_5540), as in step 3 of module M00972.

Further reactions
  N4-Acetylaminobutanal => 4-Acetamidobutanoate. N4-Acetylaminobutanal + NAD+ + H2O <=> 4-Acetamidobutanoate + NADH + H+ (R05050, EC 1.2.1.3). Catalysed by aldehyde dehydrogenase (NAD+): aldA1 (bwei_1385), aldA2 (bwei_2198), ywdH (bwei_3724).
  gamma-L-Glutamylputrescine => gamma-Glutamyl-gamma-aminobutyraldehyde. gamma-L-Glutamylputrescine + H2O + Oxygen <=> gamma-Glutamyl-gamma-aminobutyraldehyde + Ammonia + Hydrogen peroxide (R07415, EC 1.4.3.-). Catalysed by gamma-glutamylputrescine oxidase: puuB (bwei_1472).
  L-Glutamate 5-semialdehyde => L-Glutamate. L-Glutamate 5-semialdehyde + NADP+ + H2O <=> L-Glutamate + NADPH + H+ (R13148, EC 1.2.1.88). Catalysed by 1-pyrroline-5-carboxylate dehydrogenase: rocA (bwei_5124).
  L-Arginine => L-Ornithine. L-Arginine + H2O <=> L-Ornithine + Urea (R00551, EC 3.5.3.1). Catalysed by arginase: rocF (bwei_5574).
  N(omega)-Hydroxyarginine => Nitric oxide. 2 N(omega)-Hydroxyarginine + Reduced flavodoxin + 2 Oxygen <=> 2 L-Citrulline + 2 Nitric oxide + Oxidized flavodoxin + 2 H2O (R11713, EC 1.14.14.47). Catalysed by nitric-oxide synthase, bacterial: nos (bwei_4336).
  4-Guanidinobutanamide => 4-Guanidinobutanoate. 4-Guanidinobutanamide + H2O <=> 4-Guanidinobutanoate + Ammonia (R03180, EC 3.5.1.4). Catalysed by amidase: amd (bwei_2288), gatA2 (bwei_2955), gatA1 (bwei_3091).
  L-Arginine => N(omega)-Hydroxyarginine. 2 L-Arginine + 2 Reduced flavodoxin + 2 Oxygen <=> 2 N(omega)-Hydroxyarginine + 2 Oxidized flavodoxin + 2 H2O (R11712, EC 1.14.14.47). Catalysed by nitric-oxide synthase, bacterial: nos.
  Agmatine => N-Carbamoylputrescine. Agmatine + H2O <=> N-Carbamoylputrescine + Ammonia (R01416, EC 3.5.3.12). Catalysed by agmatine deiminase: aguA1 (bwei_1442), aguA2 (bwei_1448).
  4-Aminobutyraldehyde => 4-Aminobutanoate. 4-Aminobutyraldehyde + NADP+ + H2O <=> 4-Aminobutanoate + NADPH + H+ (R01986, EC 1.2.1.3). Catalysed by aldehyde dehydrogenase (NAD+): aldA1, aldA2, ywdH.
  4-Aminobutyraldehyde => 4-Aminobutanoate. 4-Aminobutyraldehyde + NAD+ + H2O <=> 4-Aminobutanoate + NADH + H+ (R02549, EC 1.2.1.3). Catalysed by aldehyde dehydrogenase (NAD+): aldA1, aldA2, ywdH.
  Putrescine => N-Acetylputrescine. Acetyl-CoA + Putrescine <=> CoA + N-Acetylputrescine (R01154, EC 2.3.1.57). Catalysed by diamine N-acetyltransferase: bltD (bwei_2362), bltD (bwei_2992), bltD (bwei_4683).
  Putrescine => 4-Aminobutyraldehyde. Putrescine + 2-Oxoglutarate <=> 4-Aminobutyraldehyde + L-Glutamate (R01155, EC 2.6.1.82). Catalysed by putrescine aminotransferase: ygjG (bwei_3644).
  L-Glutamate 5-semialdehyde => L-Glutamate. L-Glutamate 5-semialdehyde + NAD+ + H2O <=> L-Glutamate + NADH + H+ (R00245, EC 1.2.1.88). Catalysed by 1-pyrroline-5-carboxylate dehydrogenase: rocA.
  (S)-1-Pyrroline-5-carboxylate => L-Glutamate. (S)-1-Pyrroline-5-carboxylate + NAD+ + 2 H2O <=> L-Glutamate + NADH + H+ (R00707, EC 1.2.1.88). Catalysed by 1-pyrroline-5-carboxylate dehydrogenase: rocA.
  L-Proline => Hydroxyproline. L-Proline + 2-Oxoglutarate + Oxygen <=> Hydroxyproline + Succinate + CO2 (R01252, EC 1.14.11.2). Catalysed by prolyl 4-hydroxylase: phy (bwei_0700).
  L-1-Pyrroline-3-hydroxy-5-carboxylate => Hydroxyproline. Hydroxyproline + NAD+ <=> L-1-Pyrroline-3-hydroxy-5-carboxylate + NADH + H+ (R03291, EC 1.5.1.2). Catalysed by pyrroline-5-carboxylate reductase: bwei_0813, proC, bwei_5540.
  L-1-Pyrroline-3-hydroxy-5-carboxylate => Hydroxyproline. Hydroxyproline + NADP+ <=> L-1-Pyrroline-3-hydroxy-5-carboxylate + NADPH + H+ (R03293, EC 1.5.1.2). Catalysed by pyrroline-5-carboxylate reductase: bwei_0813, proC, bwei_5540.
  L-4-Hydroxyglutamate semialdehyde => L-erythro-4-Hydroxyglutamate. L-erythro-4-Hydroxyglutamate + NADH + H+ <=> L-4-Hydroxyglutamate semialdehyde + NAD+ + H2O (R05051, EC 1.2.1.88). Catalysed by 1-pyrroline-5-carboxylate dehydrogenase: rocA.
  L-erythro-4-Hydroxyglutamate => (4R)-4-Hydroxy-2-oxoglutarate. L-erythro-4-Hydroxyglutamate + 2-Oxoglutarate <=> (4R)-4-Hydroxy-2-oxoglutarate + L-Glutamate (R05052, EC 2.6.1.1). Catalysed by aspartate aminotransferase: aspB1 (bwei_3445).
  L-erythro-4-Hydroxyglutamate => (4R)-4-Hydroxy-2-oxoglutarate. D-Aspartate + (4R)-4-Hydroxy-2-oxoglutarate <=> Oxaloacetate + L-erythro-4-Hydroxyglutamate (R05053, EC 2.6.1.21). Catalysed by D-alanine transaminase: dat1 (bwei_2785), dat2 (bwei_4555).
  L-1-Pyrroline-3-hydroxy-5-carboxylate => L-erythro-4-Hydroxyglutamate. L-1-Pyrroline-3-hydroxy-5-carboxylate + NAD+ + 2 H2O <=> L-erythro-4-Hydroxyglutamate + NADH + H+ (R04444, EC 1.2.1.88). Catalysed by 1-pyrroline-5-carboxylate dehydrogenase: rocA.
  L-1-Pyrroline-3-hydroxy-5-carboxylate => L-erythro-4-Hydroxyglutamate. L-1-Pyrroline-3-hydroxy-5-carboxylate + NADP+ + 2 H2O <=> L-erythro-4-Hydroxyglutamate + NADPH + H+ (R04445, EC 1.2.1.88). Catalysed by 1-pyrroline-5-carboxylate dehydrogenase: rocA.
  L-Proline <=> D-Proline (R01255, EC 5.1.1.4). Catalysed by proline racemase: prdF3 (bwei_2195), prdF2 (bwei_4102).
  Peptide => L-Proline. Peptide + H2O <=> L-Proline + Peptide (R00135, EC 3.4.11.5). Catalysed by proline iminopeptidase: bwei_0223, bwei_2823.

Other genes on the map
  bwei_2998: Amine oxidase, flavin-containing protein [K03334; EC 1.4.3.2]
  yobN (bwei_3087): Amine oxidase, flavin-containing protein [K03334; EC 1.4.3.2]

Modules complete in this genome
  Polyamine biosynthesis, arginine => agmatine => putrescine => spermidine (M00133)
  Proline biosynthesis, glutamate => proline (M00015)
  Proline degradation, proline => glutamate (M00970)
  Proline metabolism (M00972)
